Organism: Thermotoga petrophila RKU-1. Proteins placed by automatic annotation (unreviewed entries).

Member: UDP-N-acetylmuramoyl-tripeptide--D-alanyl-D-alanine ligase (EC 6.3.2.10). Genes: murF (Tpet_0688, A5IKI5)
  D-alanyl-D-alanine + UDP-N-acetyl-alpha-D-muramoyl-L-alanyl-gamma-D-glutamyl-meso-2,6-diaminopimelate + ATP = UDP-N-acetyl-alpha-D-muramoyl-L-alanyl-gamma-D-glutamyl-meso-2,6-diaminopimeloyl-D-alanyl-D-alanine + ADP + phosphate + H(+) [RHEA:28374]
Other members. Genes: murE (Tpet_0687, A5IKI4), murJ (Tpet_0838, A5IKY4), Tpet_0982 (A5ILC7)

Pathway: peptidoglycan biosynthesis (cell wall biogenesis) in Thermotoga petrophila RKU-1.
